Pathway: Hippo signaling pathway - multiple species - Xiphias gladius (swordfish)
KEGG pathway xgl04392
Organism: Xiphias gladius (swordfish) (Eukaryotes > Animals > Fishes > other Teleostei)
Derived from the reference map by orthology, which does not show that the pathway is active here.
Class: Environmental Information Processing > Signal transduction

Interactions and regulation (reference wiring, genes placed by orthology):
  Key: -> activation, -| inhibition, => induced expression, =| repressed expression, --- binding, -+- dissociation, ..> indirect effect, -/- lost interaction, ... state change.
  dchs1a/dchs2/dchs1b -> the complex of wwc1 + nf2b/nf2a + frmd6/120794680 [FRMD1]/zgc:172136 (indirect effect)
  rassf1/120783186 [RASSF1] -> stk3
  stk3 -> lats1/lats2; mob1a/120806530 [MOB1] (phosphorylation)
  lats1/lats2 -| yap1/120802621 [YAP1] (phosphorylation)
  rassf6 -| stk3
  120785677 [FAT4] -> the complex of wwc1 + nf2b/nf2a + frmd6/120794680 [FRMD1]/zgc:172136 (indirect effect)
  csnk1e/120784429 [CSNK1E] -> the complex of wwc1 + nf2b/nf2a + frmd6/120794680 [FRMD1]/zgc:172136 (indirect effect)
  wwc1 -> the complex of sav1 + stk3 (indirect effect)
  rassf4a/rassf2b -| stk3
  120784313 [AJUBA] -| sav1; lats1/lats2
  yap1/120802621 [YAP1] --- tead1b group (tead1b, tead1a, tead3a, tead3b, 120792898 [TEAD])
  dchs1a/dchs2/dchs1b -> the complex of wwc1 + nf2b/nf2a (indirect effect)
  120785677 [FAT4] -> the complex of wwc1 + nf2b/nf2a (indirect effect)
  csnk1e/120784429 [CSNK1E] -> the complex of wwc1 + nf2b/nf2a (indirect effect)
  wwc1 -> the complex of sav1 + stk3 (indirect effect)
  lats1/lats2 -| yap1/120802621 [YAP1]
  pak1 -> tead1b group (indirect effect)

Genes:
  pak1 (120792487): serine/threonine-protein kinase PAK 1 isoform X1 [K04409; EC 2.7.11.1]
  stk3 (120786763): serine/threonine-protein kinase 3 [K04412]
  mob1a (120805231): MOB kinase activator 1 [K06685]
  120806530: MOB kinase activator 1 [K06685]
  lats1 (120789006): serine/threonine-protein kinase LATS1 isoform X1 [K08791; EC 2.7.11.1]
  lats2 (120801279): serine/threonine-protein kinase LATS2 [K08791; EC 2.7.11.1]
  120784429: casein kinase I [K08960; EC 2.7.11.1]
  csnk1e (120794422): casein kinase I isoform X1 [K08960; EC 2.7.11.1]
  tead1b (120791521): transcriptional enhancer factor [K09448]
  tead1a (120792663): transcriptional enhancer factor [K09448]
  120792898: transcriptional enhancer factor [K09448]
  tead3a (120803288): transcriptional enhancer factor [K09448]
  tead3b (120807571): transcriptional enhancer factor [K09448]
  120783186: Ras association domain-containing protein 1 [K09850]
  rassf1 (120783353): Ras association domain-containing protein 1 [K09850]
  rassf4a (120796077): Ras association domain-containing protein 2/4 [K09851]
  rassf2b (120805621): Ras association domain-containing protein 2/4 [K09851]
  rassf6 (120806238): Ras association domain-containing protein 6 [K09854]
  dchs1a (120792503): protocadherin-16/23 [K16507]
  dchs2 (120800047): protocadherin-16/23 [K16507]
  dchs1b (120802410): protocadherin-16/23 [K16507]
  120785677: protocadherin Fat 4 [K16669]
  120784313: Wilms tumor protein 1-interacting protein-like [K16682]
  nf2b (120802336): merlin [K16684]
  nf2a (120805179): merlin [K16684]
  wwc1 (120802363): protein KIBRA [K16685]
  sav1 (120795684): scaffold protein salvador [K16686]
  yap1 (120791525): transcriptional coactivator YAP1 [K16687]
  120802621: transcriptional coactivator YAP1 [K16687]
  120794680: FERM domain-containing protein 1 [K16821]
  zgc:172136 (120796957): FERM domain-containing protein 1 [K16821]
  frmd6 (120795634): FERM domain-containing protein 6 [K16822]
